# beta-Alanine metabolism - Streptomyces griseochromogenes
KEGG pathway sgs00410
Organism: Streptomyces griseochromogenes (Prokaryotes > Bacteria > Actinomycetota > Streptomyces)
Projected from a reference pathway through KEGG orthologs, so not all of it need apply to this organism.
Class: Metabolism > Metabolism of other amino acids

Reactions
Propanoyl-CoA <=> Propenoyl-CoA. Propanoyl-CoA + Oxygen <=> Propenoyl-CoA + Hydrogen peroxide (R12356, EC 1.3.3.6). Catalysed by acyl-CoA oxidase: AVL59_26265.
Propenoyl-CoA <=> 3-Hydroxypropionyl-CoA. 3-Hydroxypropionyl-CoA <=> Propenoyl-CoA + H2O (R03045, EC 4.2.1.17). Catalysed by enoyl-CoA hydratase: AVL59_08205; 3-hydroxyacyl-CoA dehydrogenase / enoyl-CoA hydratase / 3-hydroxybutyryl-CoA epimerase: AVL59_14990.
3-Oxopropanoate => Acetyl-CoA. 3-Oxopropanoate + CoA + NAD+ <=> Acetyl-CoA + CO2 + NADH + H+ (R00705, EC 1.2.1.18, 1.2.1.27). Catalysed by malonate-semialdehyde dehydrogenase (acetylating) / methylmalonate-semialdehyde dehydrogenase: AVL59_41280.
3-Oxopropanoate => Acetyl-CoA. 3-Oxopropanoate + CoA + NADP+ <=> Acetyl-CoA + CO2 + NADPH + H+ (R00706, EC 1.2.1.18). Catalysed by malonate-semialdehyde dehydrogenase (acetylating) / methylmalonate-semialdehyde dehydrogenase: AVL59_41280.
beta-Alanine <=> 3-Oxopropanoate. beta-Alanine + 2-Oxoglutarate <=> 3-Oxopropanoate + L-Glutamate (R00908, EC 2.6.1.19, 2.6.1.55). Catalysed by 4-aminobutyrate aminotransferase: AVL59_13605; 4-aminobutyrate aminotransferase / (S)-3-amino-2-methylpropionate transaminase / 5-aminovalerate transaminase: AVL59_09475; taurine---2-oxoglutarate transaminase: AVL59_02010.
beta-Alanine => Pantothenate. ATP + (R)-Pantoate + beta-Alanine <=> AMP + Diphosphate + Pantothenate (R02473, EC 6.3.2.1). Catalysed by pantoate--beta-alanine ligase: AVL59_02880.
L-Aspartate => beta-Alanine. L-Aspartate <=> beta-Alanine + CO2 (R00489, EC 4.1.1.11, 4.1.1.15). Catalysed by aspartate 1-decarboxylase: AVL59_00135, AVL59_15970, AVL59_24255; glutamate decarboxylase: AVL59_40415, AVL59_02725.
5,6-Dihydrouracil <=> 3-Ureidopropionate. 5,6-Dihydrouracil + H2O <=> 3-Ureidopropionate (R02269, EC 3.5.2.2). Catalysed by dihydropyrimidinase: AVL59_13620.
3-Ureidopropionate <=> beta-Alanine. 3-Ureidopropionate + H2O <=> beta-Alanine + CO2 + Ammonia (R00905, EC 3.5.1.6). Catalysed by beta-ureidopropionase: AVL59_13600, AVL59_13615; beta-ureidopropionase / N-carbamoyl-L-amino-acid hydrolase: AVL59_43115.
3-Aminopropanal => beta-Alanine. 3-Aminopropanal + NAD+ + H2O <=> beta-Alanine + NADH + H+ (R00904, EC 1.2.1.3). Catalysed by aldehyde dehydrogenase (NAD+): AVL59_05305, AVL59_02700, AVL59_35225, AVL59_27550, AVL59_24260, AVL59_38675.
4-Aminobutyraldehyde => 4-Aminobutanoate. 4-Aminobutyraldehyde + NAD+ + H2O <=> 4-Aminobutanoate + NADH + H+ (R02549, EC 1.2.1.3). Catalysed by aldehyde dehydrogenase (NAD+): AVL59_05305, AVL59_02700, AVL59_35225, AVL59_27550, AVL59_24260, AVL59_38675.
1,3-Diaminopropane => 3-Aminopropanal. 1,3-Diaminopropane + Oxygen + H2O <=> 3-Aminopropanal + Ammonia + Hydrogen peroxide (R03139, EC 1.4.3.21). Catalysed by primary-amine oxidase: AVL59_12030.

Compounds on the reference map, across all species
Acetyl-CoA; L-Aspartate; Malonyl-CoA; beta-Alanine; Propanoyl-CoA; Uracil; L-Histidine; 3-Oxopropanoate; Spermidine; 4-Aminobutanoate; Malonate; Carnosine; 5,6-Dihydrouracil; 4-Aminobutyraldehyde; Spermine; Propynoate; Pantothenate; Propenoyl-CoA; 1,3-Diaminopropane; 3-Hydroxypropanoate; N-Acetyl-beta-alanine; beta-Alanyl-N(pi)-methyl-L-histidine; beta-Alanyl-CoA; 3-Ureidopropionate; D-4'-Phosphopantothenate; Quinolinate; beta-Alanyl-L-arginine; beta-Alanyl-L-lysine; 3-Aminopropanal; 3-Hydroxypropionyl-CoA; beta-Nitropropanoate; 3-Aminopropiononitrile

Related pathways
Fatty acid biosynthesis; Pyrimidine metabolism; Alanine, aspartate and glutamate metabolism; Arginine and proline metabolism; Cyanoamino acid metabolism; Propanoate metabolism; Pantothenate and CoA biosynthesis
